Pathway: Retinol metabolism - Merops nubicus (carmine bee-eater)
KEGG pathway mnb00830
Organism: Merops nubicus (carmine bee-eater) (Eukaryotes > Animals > Birds > other Telluraves)
Derived from the reference map by orthology, which does not show that the pathway is active here.
Class: Metabolism > Metabolism of cofactors and vitamins

Reactions:
  beta-Carotene => Retinal. beta-Carotene + Oxygen <=> 2 Retinal (R00032, EC 1.13.11.63). Catalysed by beta-carotene 15,15'-dioxygenase: BCO1 (103772739).
  Retinal => Retinoate. Retinal + NAD+ + H2O <=> Retinoate + NADH + H+ (R02123, EC 1.2.1.36). Catalysed by retinal dehydrogenase: 103768686, ALDH1A3 (103772590), 103779898.
  Retinoate => all-trans-Retinoyl-beta-glucuronide. Retinoate + UDP-glucuronate <=> all-trans-Retinoyl-beta-glucuronide + UDP (R02902, EC 2.4.1.17). Catalysed by glucuronosyltransferase: 103771877, 103771878, 103772172, 103772653, 103778565.
  Retinoate => all-trans-18-Hydroxyretinoic acid. Retinoate + [Reduced NADPH---hemoprotein reductase] + Oxygen <=> all-trans-18-Hydroxyretinoic acid + [Oxidized NADPH---hemoprotein reductase] + H2O (R08390, EC 1.14.14.1, 1.14.14.-). Catalysed by cytochrome P450 family 2 subfamily C: 103771400; cytochrome P450 family 3 subfamily A: 103768448, 103768449; cytochrome P450 family 26 subfamily A: 103771429; cytochrome P450 family 26 subfamily B: 103778309; cytochrome P450 family 26 subfamily C: 103776488.
  Retinoate => all-trans-5,6-Epoxyretinoic acid. Retinoate + NADPH + H+ + Oxygen <=> all-trans-5,6-Epoxyretinoic acid + NADP+ + H2O (R08391, EC 1.14.14.1). Catalysed by cytochrome P450 family 3 subfamily A: 103768448, 103768449.
  Retinoate => all-trans-4-Hydroxyretinoic acid. Retinoate + [Reduced NADPH---hemoprotein reductase] + Oxygen <=> all-trans-4-Hydroxyretinoic acid + [Oxidized NADPH---hemoprotein reductase] + H2O (R08392, EC 1.14.14.1, 1.14.14.-). Catalysed by cytochrome P450 family 2 subfamily C: 103771400; cytochrome P450 family 2 subfamily W1: 103772616, 103772617; cytochrome P450 family 3 subfamily A: 103768448, 103768449; cytochrome P450 family 26 subfamily A: 103771429; cytochrome P450 family 26 subfamily B: 103778309; cytochrome P450 family 26 subfamily C: 103776488.
  Retinal => Retinoate. Retinal + Oxygen + H2O <=> Retinoate + Hydrogen peroxide (R02125, EC 1.2.3.1). Catalysed by aldehyde oxidase: AOX1 (103779598).
  11-cis-Retinal <=> 11-cis-Retinol. 11-cis-Retinol + NAD+ <=> 11-cis-Retinal + NADH + H+ (R03048, EC 1.1.1.-). Catalysed by retinol dehydrogenase 10: RDH10 (103776688).
  11-cis-Retinal <=> 11-cis-Retinol. 11-cis-Retinol + NADP+ <=> 11-cis-Retinal + NADPH + H+ (R08380, EC 1.1.1.-). Catalysed by retinol dehydrogenase 10: RDH10.
  9-cis-Retinal => 9-cis-Retinoic acid. 9-cis-Retinal + Oxygen + H2O <=> 9-cis-Retinoic acid + Hydrogen peroxide (R08384, EC 1.2.3.1). Catalysed by aldehyde oxidase: AOX1.
  9-cis-Retinal => 9-cis-Retinoic acid. 9-cis-Retinal + NAD+ + H2O <=> 9-cis-Retinoic acid + NADH + H+ (R08385, EC 1.2.1.36). Catalysed by retinal dehydrogenase: 103768686, ALDH1A3, 103779898.
  9-cis-Retinol <=> 9-cis-Retinal. 9-cis-Retinol + NADP+ <=> 9-cis-Retinal + NADPH + H+ (R08383, EC 1.1.1.-). Catalysed by dehydrogenase/reductase SDR family member 4: 103770691; retinol dehydrogenase 12: 103770278.
  Retinol <=> Retinal. Retinol + NAD+ <=> Retinal + NADH + H+ (R02124, EC 1.1.1.1, 1.1.1.105). Catalysed by S-(hydroxymethyl)glutathione dehydrogenase / alcohol dehydrogenase: ADH5 (103777420); retinol dehydrogenase 16: 103775307; alcohol dehydrogenase 1/7: 103774682; all-trans-retinol dehydrogenase (NAD+): SDR16C5 (103774731); dehydrogenase/reductase SDR family member 7C: DHRS7C (103779964).
  Retinyl ester => Retinol. Retinyl palmitate + H2O <=> Retinol + Hexadecanoic acid (R02368, EC 3.1.1.-). Catalysed by patatin-like phospholipase domain-containing protein 4: PNPLA4 (103774412).
  Retinol <=> Retinal. Retinol + NADP+ <=> Retinal + NADPH + H+ (R08379, EC 1.1.1.300, 1.1.1.-). Catalysed by short-chain dehydrogenase/reductase 3: DHRS3 (103774108); dehydrogenase/reductase SDR family member 4: 103770691; retinol dehydrogenase 8: RDH8 (103777790); retinol dehydrogenase 10: RDH10; retinol dehydrogenase 12: 103770278.
  Retinyl ester => 11-cis-Retinol. Retinyl ester + H2O <=> 11-cis-Retinol + Fatty acid (R08388, EC 3.1.1.64). Catalysed by retinoid isomerohydrolase / lutein isomerase: RPE65 (103769000).
  Retinol => all-trans-3,4-Didehydroretinol. Retinol + 2 Reduced adrenal ferredoxin + 2 H+ + Oxygen <=> all-trans-3,4-Didehydroretinol + 2 Oxidized adrenal ferredoxin + 2 H2O (R11952, EC 1.14.19.53). Catalysed by all-trans-retinol 3,4-desaturase: 103769754.
